Hexose metabolism in Mycobacterium stomatepiae

Class: Carbohydrate metabolism. Proteins placed by automatic annotation (unreviewed entries).

Member: aldose 1-epimerase (EC 5.1.3.3). Genes: MSTO_21380 (A0A7I7Q6Q3)
  alpha-D-glucose = beta-D-glucose [RHEA:10264]
